EMBL GEMs Lactobacillus hominis DSM 23910 CRBIP 24 179 type strain CRBIP 24 179: Starch and sucrose metabolism
Organism: Lactobacillus hominis DSM 23910 CRBIP 24 179 type strain CRBIP 24 179
3 reactions and 4 genes.
The model file names no subsystems; reactions are grouped by the subsystem or pathway that their identifiers have in BiGG, VMH, KEGG or MetaCyc, so a group may be only a fragment of its pathway.

1. Beta-glucoside kinase
   ATP + H2O + Cellobiose => ADP + D-Glucose 6-phosphate + D-Glucose + H+  (cytosol)
   Genes: BN55_RS02250

2. Alpha glucosidase, EC 3.2.1.20
   H2O + Maltose => 2 D-Glucose  (cytosol)
   Genes: BN55_RS05810 or BN55_RS05850

3. Maltose phosphorylase, EC 2.4.1.8
   Maltose + Phosphate => D-Glucose + Beta D Glucose 1 phosphate  (cytosol)
   Genes: BN55_RS05840

Genes: BN55_RS02250, BN55_RS05810, BN55_RS05850, BN55_RS05840